Pyruvate fermentation to lactate in Pseudovibrio exalbescens

Class: Fermentation. Proteins placed by automatic annotation (unreviewed entries).

Sub-pathway: (S)-lactate from pyruvate
Step 1 of 1: L-lactate dehydrogenase (EC 1.1.1.27). Genes: ldh (A3843_08895, A0A1U7JIB8)
  (S)-lactate + NAD(+) = pyruvate + NADH + H(+) [RHEA:23444]
